MapMan bin: Carbohydrate metabolism > gluconeogenesis > phosphoenolpyruvate carboxykinase
Species: Oryza sativa ssp. japonica
Database: MapMan bin assignment (PLAZA 5.0)
Identifier: 3.10.1
Parent bin: Carbohydrate metabolism > gluconeogenesis

Genes assigned to this bin (2):
- LOC4332293 (phosphoenolpyruvate carboxykinase (ATP))
- LOC4348268 (phosphoenolpyruvate carboxykinase (ATP) 1)
